A KEGG organism pathway
Organism: Malaciobacter mytili (Prokaryotes > Bacteria > Campylobacterota > Malaciobacter)
Genes are placed on KEGG's reference pathway by orthology. The organism may not use every step.

Genes
  AMYT_0567: RND family efflux system, outer membrane channel protein, TolC family [K12340]
  AMYT_0735: hypothetical protein [K12340]
  AMYT_0798: RND family efflux system, outer membrane channel protein, TolC family [K12340]
  AMYT_1303: RND family efflux system, outer membrane channel protein, TolC family [K12340]
  AMYT_1881: RND family efflux system, outer membrane channel protein, TolC family [K12340]
  AMYT_1886: type I secretion system outer membrane protein, TolC family [K12340]
  AMYT_2412: RND family efflux system, outer membrane channel protein, TolC family [K12340]
  AMYT_1884: type I secretion system membrane fusion protein, HlyD family [K11003]
  AMYT_1885: type I secretion system ABC transporter, HlyB family [K11004]
  AMYT_2027: type II secretion/transformation system, D protein [K02453]
  AMYT_2104: type II secretion/transformation system, F protein [K02455]
  AMYT_2105: type II secretion/transformation system, E protein [K02454; EC 7.4.2.8]
  secD (AMYT_0494): protein-export membrane protein SecD [K03072]
  secF (AMYT_0495): protein-export membrane protein SecF [K03074]
  secE (AMYT_2293): preprotein translocase SecYEG, SecE subunit [K03073]
  secG (AMYT_2718): preprotein translocase SecYEG, SecG subunit [K03075]
  secY (AMYT_0986): preprotein translocase SecYEG, SecY subunit [K03076]
  yajC (AMYT_0493): preprotein translocase subunit YajC [K03210]
  oxaA (AMYT_2080): membrane protein insertase, YidC/Oxa1 family [K03217]
  secA (AMYT_1693): preprotein translocase, SecA subunit [K03070; EC 7.4.2.8]
  ftsY (AMYT_1831): cell division protein FtsY [K03110]
  ffh (AMYT_2236): signal recognition particle protein [K03106; EC 3.6.5.4]
  AMYT_0292: twin arginine translocation system, TatA/E family protein [K03116]
  tatB (AMYT_1625): twin arginine translocation system, TatB protein [K03117]
  tatC (AMYT_1626): twin arginine translocation system, TatC protein [K03118]

This pathway is Bacterial secretion system - Malaciobacter mytili.
KEGG pathway amyt03070
Class: Environmental Information Processing > Membrane transport

Gram-negative bacteria secrete a wide range of proteins whose functions include biogenesis of organelles, such as pilli and flagella, nutrient acquisition, virulence, and efflux of drugs and other toxins. Six distinct secretion systems have been shown to mediate protein export through the inner and outer membranes of Gram-negative bacteria. These pathways are highly conserved throughout the Gram-negative bacterial species. In Gram-positive bacteria, secreted proteins are commonly translocated across the single membrane by the Sec pathway or the two-arginine (Tat) pathway.
